Organism: Chlorocebus sabaeus
Source: Rat Genome Database Pathway Ontology annotations
Evidence codes: ISO sequence orthology

Genes annotated directly: ISO from SMPDB (30):
ADRA1A, ATP1A1, ATP1A2, ATP1A3, ATP1A4, ATP1B1, ATP1B2, ATP1B3, ATP1B4, CACNA1A, CACNA2D2, CACNB1, CHRNA4, CHRNB2, DRD1, FXYD2, GRIN1, GRIN2A, GRIN3A, HTR1A, KCND2, KCNIP2, OPRM1, PCSK2, POMC,
SCN10A, SCN1B, SLC6A2, SLC6A3, SLC6A4

Pathway: levobupivacaine phgarmacodynamics pathway
The pathway of levobupivacaine-target interaction and of the biochemical or physiological responses to drug.  It is the S-enantiomer of bupivacaine compared to which, it has a longer duration of action and is associated with less vasodilation. Genetic variations can cause differences in the response of the organism to the drug.
Identifier: PW:0002442
Parent terms: is a levobupivacaine drug pathway
